# Glyoxylate and dicarboxylate metabolism - Bubalus bubalis (water buffalo)
KEGG pathway bbub00630
Organism: Bubalus bubalis (water buffalo) (Eukaryotes > Animals > Mammals > Artiodactyla)
Derived from the reference map by orthology, which does not show that the pathway is active here.
Class: Metabolism > Carbohydrate metabolism

[Photorespiration (module M00532, partly present)]
1. D-Ribulose 1,5-bisphosphate => 2-Phosphoglycolate + 3-Phospho-D-glycerate. Reaction R03140. No gene is listed for this step.
2. 2-Phosphoglycolate => Glycolate. 2-Phosphoglycolate + H2O <=> Glycolate + Orthophosphate (R01334, EC 3.1.3.18). Catalysed by phosphoglycolate phosphatase: PGP (102403860).
3. Glycolate + Oxygen <=> Glyoxylate + Hydrogen peroxide (R00475, EC 1.1.3.15). Catalysed by (S)-2-hydroxy-acid oxidase: HAO1 (102389305), HAO2 (102414183).
4. Hydrogen peroxide => Oxygen. 2 Hydrogen peroxide <=> Oxygen + 2 H2O (R00009, EC 1.11.1.6). Catalysed by catalase: CAT (102409858).
5. From the product of step 3: Glyoxylate + L-Glutamate => 2-Oxoglutarate + Glycine. Glycine + 2-Oxoglutarate <=> Glyoxylate + L-Glutamate (R00372, EC 2.6.1.44). Catalysed by alanine-glyoxylate transaminase / (R)-3-amino-2-methylpropionate-pyruvate transaminase: AGXT2 (102415414); alanine-glyoxylate transaminase / serine-glyoxylate transaminase / serine-pyruvate transaminase: AGXT (102405157).
* Alternative to step 5: Glyoxylate => Glycine. L-Alanine + Glyoxylate <=> Pyruvate + Glycine (R00369, EC 2.6.1.44). Catalysed by alanine-glyoxylate transaminase / (R)-3-amino-2-methylpropionate-pyruvate transaminase: AGXT2; alanine-glyoxylate transaminase / serine-glyoxylate transaminase / serine-pyruvate transaminase: AGXT.
6. Glycine => L-Serine. 5,10-Methylenetetrahydrofolate + Glycine + H2O <=> Tetrahydrofolate + L-Serine (R00945, EC 2.1.2.1). Catalysed by glycine hydroxymethyltransferase: SHMT2 (102398040), SHMT1 (102406755).
7. L-Serine + Glyoxylate <=> Hydroxypyruvate + Glycine (R00588, EC 2.6.1.45). Catalysed by alanine-glyoxylate transaminase / serine-glyoxylate transaminase / serine-pyruvate transaminase: AGXT.
8. Hydroxypyruvate => D-Glycerate. D-Glycerate + NAD+ <=> Hydroxypyruvate + NADH + H+ (R01388, EC 1.1.1.81). Catalysed by glyoxylate/hydroxypyruvate reductase: GRHPR (102416142). Alternatively: D-Glycerate + NADP+ <=> Hydroxypyruvate + NADPH + H+ (R01392, EC 1.1.1.79, 1.1.1.81). Catalysed by glyoxylate/hydroxypyruvate reductase: GRHPR.
9. D-Glycerate => 3-Phospho-D-glycerate. Reaction R01514. No gene is listed for this step.
10. From the product of step 7: Glycine => Ammonia. Glycine + Tetrahydrofolate + NAD+ <=> 5,10-Methylenetetrahydrofolate + Ammonia + CO2 + NADH + H+ (R01221, EC 1.4.1.27). Catalysed by glycine cleavage system P protein (glycine dehydrogenase): GLDC (102402351); dihydrolipoyl dehydrogenase: DLD (102413084); glycine cleavage system T protein (aminomethyltransferase): AMT (102402990); glycine cleavage system H protein: 102390929, 102397187, GCSH (102400250), 102414194.

[Glyoxylate cycle (module M00012, partly present)]
1. Acetyl-CoA + Oxaloacetate <=> Citrate. Citrate + CoA <=> Acetyl-CoA + H2O + Oxaloacetate (R00351, EC 2.3.3.1). Catalysed by citrate synthase: CS (102415986).
2. Citrate <=> cis-Aconitate. Citrate <=> cis-Aconitate + H2O (R01325, EC 4.2.1.3). Catalysed by aconitate hydratase: ACO1 (102391214), ACO2 (102398316).
3. cis-Aconitate <=> Isocitrate. Isocitrate <=> cis-Aconitate + H2O (R01900, EC 4.2.1.3). Catalysed by aconitate hydratase: ACO1, ACO2.
4. Isocitrate => Glyoxylate. Reaction R00479. No gene is listed for this step.
5. Acetyl-CoA + Glyoxylate => (S)-Malate. Reaction R00472 or R00473 then R10612. No gene is listed for this step.
6. (S)-Malate <=> Oxaloacetate. (S)-Malate + NAD+ <=> Oxaloacetate + NADH + H+ (R00342, EC 1.1.1.37). Catalysed by malate dehydrogenase: MDH1 (102388969); malate dehydrogenase: MDH2 (102404946).

[Propanoyl-CoA metabolism, propanoyl-CoA => succinyl-CoA (module M00741, partly present)]
1. Propanoyl-CoA => (S)-Methylmalonyl-CoA. ATP + Propanoyl-CoA + HCO3- <=> ADP + Orthophosphate + (S)-Methylmalonyl-CoA (R01859, EC 6.4.1.3). Catalysed by propionyl-CoA carboxylase alpha subunit: PCCA (102405109); propionyl-CoA carboxylase beta subunit: PCCB (102400075).
2. (S)-Methylmalonyl-CoA => (R)-Methylmalonyl-CoA. Reaction R02765. No gene is listed for this step.
3. (R)-Methylmalonyl-CoA <=> Succinyl-CoA (R00833, EC 5.4.99.2). Catalysed by methylmalonyl-CoA mutase: MMUT (102405858).

[Further reactions]
* Acetyl-CoA => Acetoacetyl-CoA. 2 Acetyl-CoA <=> CoA + Acetoacetyl-CoA (R00238, EC 2.3.1.9). Catalysed by acetyl-CoA C-acetyltransferase: ACAT1 (102398030), ACAT2 (102405042).
* Glycolate <=> Glyoxylate. Glycolate + NADP+ <=> Glyoxylate + NADPH + H+ (R00465, EC 1.1.1.79). Catalysed by glyoxylate/hydroxypyruvate reductase: GRHPR.
* L-Glutamate => L-Glutamine. ATP + L-Glutamate + Ammonia <=> ADP + Orthophosphate + L-Glutamine (R00253, EC 6.3.1.2). Catalysed by glutamine synthetase: GLUL (102414633).
* Hydroxypyruvate <=> 2-Hydroxy-3-oxopropanoate (R01394, EC 5.3.1.22). Catalysed by hydroxypyruvate isomerase: HYI (102389576).
* D-Glycerate => 2-Phospho-D-glycerate. D-Glycerate + ATP <=> 2-Phospho-D-glycerate + ADP (R08572, EC 2.7.1.165). Catalysed by glycerate 2-kinase: GLYCTK (102415935).
* Acetate => Acetyl-CoA. ATP + Acetate + CoA <=> AMP + Diphosphate + Acetyl-CoA (R00235, EC 6.2.1.1). Catalysed by acetyl-CoA synthetase: ACSS2 (102395152), ACSS1 (102410513).
* 4-Hydroxy-2-oxoglutarate <=> Pyruvate + Glyoxylate (R00470, EC 4.1.3.16). Catalysed by 4-hydroxy-2-oxoglutarate aldolase: HOGA1 (102398601).
* N-Formylderivatives => Formate. L-Formylkynurenine + H2O <=> Formate + L-Kynurenine (R01959, EC 3.5.1.9). Catalysed by arylformamidase: AFMID (102395223).

[Modules complete in this genome]
* Glycine cleavage system (M00621)
